Pathway: Histidine metabolism - Terrisporobacter vanillatitrophus
KEGG pathway tvt00340
Organism: Terrisporobacter vanillatitrophus (Prokaryotes > Bacteria > Clostridia > Terrisporobacter)
The steps and any description are KEGG's general ones. This genome's genes are matched to them by orthology.
Only part of this genome's gene assignments is listed here.
Class: Metabolism > Amino acid metabolism

[Histidine degradation, histidine => N-formiminoglutamate => glutamate (module M00045, complete in this genome)]
(1) L-Histidine => Urocanate. L-Histidine <=> Urocanate + Ammonia (R01168, EC 4.3.1.3). Catalysed by histidine ammonia-lyase: hutH (TVTCOM_32770).
(2) Urocanate => 4-Imidazolone-5-propanoate. 4-Imidazolone-5-propanoate <=> Urocanate + H2O (R02914, EC 4.2.1.49). Catalysed by urocanate hydratase: hutU (TVTCOM_32760).
(3) 4-Imidazolone-5-propanoate => N-Formimino-L-glutamate. 4-Imidazolone-5-propanoate + H2O <=> N-Formimino-L-glutamate (R02288, EC 3.5.2.7). Catalysed by imidazolonepropionase: hutI_2 (TVTCOM_32740).
(4) N-Formimino-L-glutamate => N-Formyl-L-glutamate. Reaction R02286.
(5) N-Formyl-L-glutamate => L-Glutamate. Reaction R00525.
* Alternative to steps 4-5: N-Formimino-L-glutamate <=> L-Glutamate. 5-Formiminotetrahydrofolate + L-Glutamate <=> Tetrahydrofolate + N-Formimino-L-glutamate (R02287, EC 2.1.2.5). Catalysed by glutamate formiminotransferase / 5-formyltetrahydrofolate cyclo-ligase: TVTCOM_32750.

[Histidine biosynthesis, PRPP => histidine (module M00026, partly present)]
(1) 5-Phospho-alpha-D-ribose 1-diphosphate <=> 1-(5-Phospho-D-ribosyl)-ATP. 1-(5-Phospho-D-ribosyl)-ATP + Diphosphate <=> ATP + 5-Phospho-alpha-D-ribose 1-diphosphate (R01071, EC 2.4.2.17). Catalysed by ATP phosphoribosyltransferase: hisG (TVTCOM_19000); ATP phosphoribosyltransferase regulatory subunit: hisZ (TVTCOM_18990).
(2) 1-(5-Phospho-D-ribosyl)-ATP => Phosphoribosyl-AMP. 1-(5-Phospho-D-ribosyl)-ATP + H2O <=> Phosphoribosyl-AMP + Diphosphate (R04035, EC 3.6.1.31). Catalysed by phosphoribosyl-AMP cyclohydrolase / phosphoribosyl-ATP pyrophosphohydrolase: hisI (TVTCOM_19060).
(3) Phosphoribosyl-AMP => 5-(5-Phospho-D-ribosylaminoformimino)-1-(5-phosphoribosyl)-imidazole-4-carboxamide. Phosphoribosyl-AMP + H2O <=> 5-(5-Phospho-D-ribosylaminoformimino)-1-(5-phosphoribosyl)-imidazole-4-carboxamide (R04037, EC 3.5.4.19). Catalysed by phosphoribosyl-AMP cyclohydrolase / phosphoribosyl-ATP pyrophosphohydrolase: hisI.
(4) 5-(5-Phospho-D-ribosylaminoformimino)-1-(5-phosphoribosyl)-imidazole-4-carboxamide => N-(5'-Phospho-D-1'-ribulosylformimino)-5-amino-1-(5''-phospho-D-ribosyl)-4-imidazolecarboxamide. Reaction R04640.
(5) N-(5'-Phospho-D-1'-ribulosylformimino)-5-amino-1-(5''-phospho-D-ribosyl)-4-imidazolecarboxamide => D-erythro-1-(Imidazol-4-yl)glycerol 3-phosphate. N-(5'-Phospho-D-1'-ribulosylformimino)-5-amino-1-(5''-phospho-D-ribosyl)-4-imidazolecarboxamide + L-Glutamine <=> D-erythro-1-(Imidazol-4-yl)glycerol 3-phosphate + 1-(5'-Phosphoribosyl)-5-amino-4-imidazolecarboxamide + L-Glutamate (R04558, EC 4.3.2.10). Catalysed by imidazole glycerol-phosphate synthase subunit HisF: hisF (TVTCOM_19050); imidazole glycerol-phosphate synthase subunit HisH: hisH (TVTCOM_19030).
(6) D-erythro-1-(Imidazol-4-yl)glycerol 3-phosphate => 3-(Imidazol-4-yl)-2-oxopropyl phosphate. Reaction R03457.
(7) 3-(Imidazol-4-yl)-2-oxopropyl phosphate <=> L-Histidinol phosphate. L-Histidinol phosphate + 2-Oxoglutarate <=> 3-(Imidazol-4-yl)-2-oxopropyl phosphate + L-Glutamate (R03243, EC 2.6.1.9). Catalysed by histidinol-phosphate aminotransferase: hisC_1 (TVTCOM_19010).
(8) L-Histidinol phosphate => L-Histidinol. L-Histidinol phosphate + H2O <=> L-Histidinol + Orthophosphate (R03013, EC 3.1.3.15). Catalysed by histidinol-phosphatase (PHP family): hisK_2 (TVTCOM_09350), hisK_3 (TVTCOM_32600).
(9) L-Histidinol => L-Histidinal. Reaction R03012.
(10) L-Histidinal => L-Histidine. Reaction R01163.

[Modules complete in this genome]
* Histidine degradation, histidine => N-formiminoglutamate => glutamate (M00045)
